# Achn379641 targets

Organism: Actinidia chinensis
Source: PlantRegMap
Method: promoter scan with the factor's binding motif, no further support

Genes with the motif in their promoter (1055):
Achn234271, Achn087851, Achn072771, Achn016251, Achn308661, Achn012471, Achn223741, Achn026751, Achn126821, Achn238841, Achn016521, Achn072421, Achn055171, Achn248241, Achn356431, Achn172981, Achn366891, Achn062241, Achn089021, Achn294251, Achn348761, Achn367101, Achn349261, Achn222141, Achn115821,
Achn109461, Achn172371, Achn089541, Achn172201, Achn330721, Achn371431, Achn137411, Achn252831, Achn012601, Achn247891, Achn042721, Achn357311, Achn187631, Achn216801, Achn124021, Achn154631, Achn245931, Achn018261, Achn046441, Achn270511, Achn024161, Achn107981, Achn281411, Achn387211, Achn171601,
Achn246321, Achn329731, Achn198191, Achn214021, Achn223131, Achn229061, Achn004881, Achn039801, Achn255021, Achn100311, Achn359441, Achn114451, Achn022771, Achn153861, Achn244371, Achn164181, Achn002231, Achn086701, Achn106561, Achn054031, Achn182201, Achn235281, Achn313271, Achn211721, Achn381261,
Achn043371, Achn255871, Achn390891, Achn126851, Achn227731, Achn246531, Achn336801, Achn009371, Achn168951, Achn067541, Achn354911, Achn149891, Achn194821, Achn249251, Achn180141, Achn157261, Achn321881, Achn281331, Achn041361, Achn179561, Achn054451, Achn337121, Achn284091, Achn269211, Achn376941,
Achn366791, Achn117771, Achn093441, Achn208141, Achn040761, Achn348251, Achn067151, Achn272861, Achn185371, Achn103581, Achn010271, Achn007481, Achn379901, Achn364041, Achn317111, Achn028781, Achn373491, Achn134881, Achn107141, Achn380961, Achn260711, Achn044681, Achn208381, Achn069091, Achn301401,
Achn372501, Achn374471, Achn166761, Achn198791, Achn198741, Achn330201, Achn078981, Achn022301, Achn112231, Achn217331, Achn238671, Achn222321, Achn197421, Achn231541, Achn375831, Achn060081, Achn174591, Achn095161, Achn242051, Achn262641, Achn146311, Achn188021, Achn390811, Achn386101, Achn324571,
Achn070851, Achn290761, Achn176331, Achn068121, Achn174121, Achn343071, Achn303481, Achn111321, Achn249461, Achn093701, Achn348331, Achn123261, Achn278771, Achn316971, Achn060851, Achn351861, Achn366401, Achn050671, Achn288591, Achn174161, Achn132351, Achn142201, Achn110751, Achn367961, Achn257691,
Achn205721, Achn297491, Achn357781, Achn317181, Achn194221, Achn239021, Achn368861, Achn244331, Achn000011, Achn253591, Achn314881, Achn037011, Achn234291, Achn158891, Achn344231, Achn096631, Achn038641, Achn104561, Achn185981, Achn305341, Achn226471, Achn109961, Achn259681, Achn057751, Achn140681,
Achn200771, Achn330651, Achn187311, Achn039291, Achn383131, Achn249711, Achn190521, Achn108401, Achn103871, Achn089461, Achn013251, Achn390091, Achn369671, Achn311411, Achn370221, Achn176921, Achn219711, Achn017791, Achn221321, Achn272991, Achn013981, Achn135761, Achn144421, Achn363391, Achn006211,
Achn370651, Achn385141, Achn294371, Achn361681, Achn183271, Achn035771, Achn307151, Achn352861, Achn345391, Achn188081, Achn322301, Achn299491, Achn321811, Achn369131, Achn319411, Achn099581, Achn355821, Achn100601, Achn175951, Achn082681, Achn082891, Achn000971, Achn046281, Achn303161, Achn360361,
Achn325871, Achn161951, Achn007191, Achn156411, Achn322731, Achn387681, Achn005951, Achn388411, Achn231581, Achn091231, Achn293081, Achn338611, Achn201151, Achn056551, Achn038541, Achn066831, Achn249471, Achn122531, Achn046021, Achn172991, Achn348711, Achn126881, Achn030281, Achn054701, Achn147561,
Achn183551, Achn093381, Achn111111, Achn081941, Achn129131, Achn217491, Achn024051, Achn280371, Achn277451, Achn156191, Achn187491, Achn011511, Achn213911, Achn249591, Achn080201, Achn027251, Achn302681, Achn080821, Achn375231, Achn317351, Achn256671, Achn351171, Achn089731, Achn057051, Achn007411,
Achn348871, Achn111041, Achn150021, Achn085211, Achn193771, Achn363231, Achn149131, Achn337781, Achn252141, Achn354831, Achn327241, Achn283471, Achn312481, Achn056951, Achn340001, Achn000541, Achn124051, Achn360821, Achn140951, Achn135491, Achn049561, Achn107111, Achn147841, Achn245331, Achn320831,
Achn126551, Achn067101, Achn049611, Achn309291, Achn093201, Achn227611, Achn325931, Achn212171, Achn075711, Achn019491, Achn376031, Achn258871, Achn098411, Achn080571, Achn248511, Achn053611, Achn327371, Achn008771, Achn296621, Achn011651, Achn267021, Achn093131, Achn162981, Achn159281, Achn152901,
Achn173411, Achn383611, Achn071541, Achn015811, Achn088191, Achn354511, Achn161221, Achn355051, Achn305211, Achn295361, Achn315691, Achn157411, Achn082251, Achn147891, Achn112031, Achn018631, Achn330531, Achn335851, Achn011861, Achn295071, Achn139221, Achn283201, Achn122211, Achn231921, Achn179941,
Achn233731, Achn248941, Achn385251, Achn323221, Achn373891, Achn006331, Achn182971, Achn322991, Achn371731, Achn379961, Achn264751, Achn253281, Achn279871, Achn305561, Achn381561, Achn152541, Achn077561, Achn153871, Achn365451, Achn021601, Achn054571, Achn129111, Achn219281, Achn030971, Achn124041,
Achn053191, Achn272051, Achn092171, Achn245731, Achn358711, Achn281071, Achn179191, Achn130221, Achn137841, Achn100511, Achn334051, Achn070561, Achn193051, Achn340291, Achn286121, Achn384381, Achn175051, Achn259641, Achn113331, Achn386631, Achn218911, Achn373591, Achn105371, Achn298931, Achn177011,
Achn162701, Achn293271, Achn320981, Achn107311, Achn348811, Achn022751, Achn244971, Achn279371, Achn159501, Achn046581, Achn209911, Achn237301, Achn021811, Achn010031, Achn256311, Achn135311, Achn045721, Achn009001, Achn067931, Achn018181, Achn078451, Achn100171, Achn171611, Achn174621, Achn372571,
Achn178121, Achn003331, Achn371641, Achn115521, Achn139191, Achn344731, Achn315161, Achn358641, Achn086981, Achn078631, Achn342981, Achn315051, Achn371071, Achn253081, Achn008411, Achn227711, Achn125881, Achn051321, Achn317161, Achn203041, Achn019731, Achn035201, Achn029241, Achn179431, Achn072851,
Achn234811, Achn289701, Achn015531, Achn148901, Achn107021, Achn009631, Achn005411, Achn094571, Achn336821, Achn034841, Achn144931, Achn177681, Achn201231, Achn388641, Achn305011, Achn241351, Achn224211, Achn171341, Achn025181, Achn151721, Achn029941, Achn331451, Achn289861, Achn258421, Achn189901,
Achn279541, Achn145031, Achn216411, Achn026891, Achn143031, Achn021241, Achn332081, Achn216361, Achn022691, Achn337991, Achn081621, Achn260281, Achn054241, Achn047971, Achn287041, Achn313331, Achn019971, Achn362901, Achn030671, Achn029901, Achn166701, Achn026311, Achn173731, Achn355561, Achn116631,
Achn208241, Achn385421, Achn202851, Achn320391, Achn379771, Achn303721, Achn129721, Achn053481, Achn037651, Achn183571, Achn371771, Achn363521, Achn152211, Achn014741, Achn020761, Achn155181, Achn379641, Achn050191, Achn035391, Achn195981, Achn299671, Achn387691, Achn133781, Achn274841, Achn158461,
Achn209011, Achn356941, Achn318511, Achn193031, Achn342321, Achn277831, Achn273561, Achn327961, Achn173481, Achn149861, Achn275701, Achn226631, Achn377121, Achn220791, Achn031361, Achn333431, Achn200561, Achn285531, Achn343711, Achn010731, Achn253061, Achn120111, Achn031981, Achn172001, Achn300091,
Achn246361, Achn079731, Achn017061, Achn137581, Achn164361, Achn278481, Achn294311, Achn074261, Achn302451, Achn017041, Achn221501, Achn200421, Achn182561, Achn013791, Achn002341, Achn010511, Achn303041, Achn231591, Achn378861, Achn196491, Achn069611, Achn116231, Achn043781, Achn140211, Achn078721,
Achn199331, Achn063011, Achn079701, Achn339261, Achn267411, Achn014211, Achn089741, Achn195101, Achn347661, Achn169841, Achn291411, Achn120621, Achn171441, Achn033161, Achn252521, Achn246721, Achn264011, Achn348421, Achn327221, Achn281101, Achn045971, Achn146671, Achn305241, Achn320001, Achn126451,
Achn094261, Achn237211, Achn344721, Achn072821, Achn280441, Achn017221, Achn256781, Achn337381, Achn142131, Achn150131, Achn170271, Achn144021, Achn307981, Achn317571, Achn279141, Achn204141, Achn264541, Achn098751, Achn006421, Achn032821, Achn017411, Achn333581, Achn211021, Achn073331, Achn153081,
Achn323731, Achn220221, Achn314491, Achn103881, Achn372461, Achn362201, Achn356401, Achn208831, Achn132311, Achn063631, Achn320631, Achn342061, Achn379571, Achn310701, Achn120301, Achn299881, Achn131731, Achn296301, Achn050511, Achn182721, Achn317491, Achn286441, Achn250851, Achn061471, Achn223371,
Achn059751, Achn012841, Achn016771, Achn023681, Achn013181, Achn385741, Achn164751, Achn346271, Achn216491, Achn068541, Achn231611, Achn383491, Achn314611, Achn226861, Achn251861, Achn372451, Achn146241, Achn054361, Achn095091, Achn172871, Achn279501, Achn063551, Achn051931, Achn372821, Achn293031,
Achn187861, Achn308951, Achn003691, Achn024571, Achn021611, Achn028801, Achn370861, Achn159601, Achn008561, Achn305941, Achn291771, Achn271201, Achn307091, Achn384151, Achn018251, Achn029431, Achn161071, Achn154641, Achn359321, Achn179801, Achn383991, Achn345291, Achn260251, Achn146081, Achn139351,
Achn159051, Achn286871, Achn377141, Achn371441, Achn072891, Achn277131, Achn336641, Achn386661, Achn216931, Achn173311, Achn155651, Achn080511, Achn373991, Achn268051, Achn242701, Achn267591, Achn352601, Achn129531, Achn210411, Achn286591, Achn223041, Achn200711, Achn306761, Achn023741, Achn150781,
Achn040911, Achn261131, Achn000861, Achn157481, Achn080141, Achn116661, Achn167051, Achn028121, Achn202691, Achn288231, Achn205501, Achn093271, Achn355261, Achn185971, Achn387991, Achn297241, Achn362851, Achn069831, Achn343091, Achn032661, Achn329961, Achn102041, Achn164431, Achn123841, Achn240361,
Achn056321, Achn126361, Achn339301, Achn208731, Achn372521, Achn375791, Achn142141, Achn299681, Achn119761, Achn007971, Achn092851, Achn365511, Achn001791, Achn303871, Achn256251, Achn356731, Achn359631, Achn184131, Achn245461, Achn013221, Achn171331, Achn327141, Achn221881, Achn014671, Achn287331,
Achn232681, Achn368001, Achn180001, Achn002301, Achn049821, Achn015581, Achn146301, Achn298731, Achn306751, Achn385931, Achn195481, Achn233291, Achn165891, Achn265861, Achn291231, Achn144611, Achn322131, Achn062301, Achn113611, Achn004281, Achn034681, Achn248301, Achn156941, Achn181641, Achn037201,
Achn385101, Achn110471, Achn127721, Achn091311, Achn038111, Achn390021, Achn120261, Achn129161, Achn146051, Achn003251, Achn140671, Achn332351, Achn213881, Achn352121, Achn126071, Achn341301, Achn323781, Achn148201, Achn272661, Achn259631, Achn122841, Achn087441, Achn163211, Achn360121, Achn100971,
Achn291841, Achn251001, Achn048601, Achn057661, Achn091671, Achn338351, Achn205091, Achn338511, Achn314691, Achn351601, Achn118911, Achn061171, Achn274821, Achn334771, Achn387471, Achn300421, Achn099731, Achn313391, Achn174271, Achn073721, Achn256611, Achn304961, Achn243881, Achn313681, Achn142271,
Achn357811, Achn036781, Achn332721, Achn371381, Achn344711, Achn240941, Achn123591, Achn183241, Achn221061, Achn181131, Achn028901, Achn384791, Achn050181, Achn319041, Achn324321, Achn297541, Achn171781, Achn061051, Achn077271, Achn344561, Achn079781, Achn261211, Achn010461, Achn044201, Achn082021,
Achn086051, Achn157191, Achn375621, Achn038421, Achn162401, Achn068451, Achn215161, Achn297941, Achn337081, Achn116171, Achn336201, Achn059391, Achn098171, Achn174531, Achn144641, Achn173001, Achn100531, Achn136861, Achn160331, Achn262831, Achn127231, Achn149991, Achn214791, Achn108871, Achn289291,
Achn272981, Achn076421, Achn315851, Achn099571, Achn062091, Achn097851, Achn064921, Achn189511, Achn300891, Achn372721, Achn026761, Achn348161, Achn058521, Achn217211, Achn332941, Achn185921, Achn360191, Achn367141, Achn024411, Achn366191, Achn006091, Achn064891, Achn098341, Achn097421, Achn355401,
Achn248311, Achn182621, Achn381071, Achn063621, Achn336561, Achn070941, Achn069931, Achn317651, Achn330041, Achn190931, Achn164451, Achn092691, Achn133131, Achn153451, Achn329041, Achn234561, Achn190791, Achn318231, Achn192171, Achn284511, Achn304231, Achn233821, Achn108001, Achn203431, Achn233101,
Achn365791, Achn017551, Achn344221, Achn080611, Achn062501, Achn211131, Achn390031, Achn149651, Achn202571, Achn113531, Achn124861, Achn133871, Achn044761, Achn039711, Achn081071, Achn310951, Achn051091, Achn060391, Achn290581, Achn302441, Achn021581, Achn284461, Achn014431, Achn283641, Achn328801,
Achn243271, Achn246341, Achn040521, Achn368451, Achn288741, Achn280291, Achn136181, Achn008971, Achn208561, Achn127421, Achn350411, Achn130211, Achn164291, Achn197821, Achn343351, Achn073241, Achn186451, Achn273651, Achn164731, Achn289691, Achn030101, Achn151631, Achn031881, Achn370301, Achn007431,
Achn024971, Achn384021, Achn362371, Achn087061, Achn000401, Achn317371, Achn253991, Achn018521, Achn180941, Achn140191, Achn208891, Achn155661, Achn107551, Achn055381, Achn089391, Achn186081, Achn373901, Achn005121, Achn029421, Achn002251, Achn336601, Achn288031, Achn370461, Achn131691, Achn161781,
Achn041791, Achn069741, Achn027311, Achn096541, Achn318951
